hormone metabolism > ethylene > synthesis-degradation > 1-aminocyclopropane-1-carboxylate oxidase
Eucalyptus grandis, MapMan bin assignment (MapMan 3, Phytozome 201)

Identifier: 17.5.1.2
Parent bin: hormone metabolism > ethylene > synthesis-degradation

Genes assigned to this bin (6):
EUGRSUZ_L03357, LOC104450538, EUGRSUZ_C03654, EUGRSUZ_L03358, EUGRSUZ_C03651, EUGRSUZ_C03875
